Organism: Desulfovibrio intestinalis. Proteins placed by automatic annotation (unreviewed entries).

Sub-pathway: 7,8-dihydroneopterin triphosphate from GTP
Step 1 of 1: GTP cyclohydrolase I (EC 3.5.4.16). Genes: folE2 (HNQ38_000267, A0A7W8FD07)
  GTP + H2O = 7,8-dihydroneopterin 3'-triphosphate + formate + H(+) [RHEA:17473]

Pathway: 7,8-dihydroneopterin triphosphate biosynthesis (cofactor biosynthesis) in Desulfovibrio intestinalis.
